Purine metabolism - Cellulomonas wangleii
KEGG pathway cwan00230
Organism: Cellulomonas wangleii (Prokaryotes > Bacteria > Actinomycetota > Cellulomonas)
Projected from a reference pathway through KEGG orthologs, so not all of it need apply to this organism.
Class: Metabolism > Nucleotide metabolism

Guanine ribonucleotide biosynthesis, IMP => GDP,GTP (module M00050, complete in this genome)
Step 1: IMP => Xanthosine 5'-phosphate. IMP + NAD+ + H2O <=> Xanthosine 5'-phosphate + NADH + H+ (R01130, EC 1.1.1.205). Catalysed by IMP dehydrogenase: KG103_13035, guaB (KG103_13040).
Step 2: Xanthosine 5'-phosphate => GMP. ATP + Xanthosine 5'-phosphate + Ammonia <=> AMP + Diphosphate + GMP (R01230, EC 6.3.5.2). Catalysed by GMP synthase (glutamine-hydrolysing): guaA (KG103_12835), KG103_13175. Alternatively: ATP + Xanthosine 5'-phosphate + L-Glutamine + H2O <=> AMP + Diphosphate + GMP + L-Glutamate (R01231, EC 6.3.5.2). Catalysed by GMP synthase (glutamine-hydrolysing): guaA, KG103_13175.
Step 3: GMP <=> GDP. ATP + GMP <=> ADP + GDP (R00332, EC 2.7.4.8). Catalysed by guanylate kinase: gmk (KG103_09400).
Step 4: GDP <=> GTP. ATP + GDP <=> ADP + GTP (R00330, EC 2.7.4.6). Catalysed by nucleoside-diphosphate kinase: ndk (KG103_07370).

Adenine ribonucleotide biosynthesis, IMP => ADP,ATP (module M00049, complete in this genome)
Step 1: IMP => N6-(1,2-Dicarboxyethyl)-AMP. GTP + IMP + L-Aspartate <=> GDP + Orthophosphate + N6-(1,2-Dicarboxyethyl)-AMP (R01135, EC 6.3.4.4). Catalysed by adenylosuccinate synthase: KG103_15105.
Step 2: N6-(1,2-Dicarboxyethyl)-AMP => AMP. N6-(1,2-Dicarboxyethyl)-AMP <=> Fumarate + AMP (R01083, EC 4.3.2.2). Catalysed by adenylosuccinate lyase: purB (KG103_17630).
Step 3: AMP <=> ADP. ATP + AMP <=> 2 ADP (R00127, EC 2.7.4.3). Catalysed by adenylate kinase: KG103_13255.
Step 4: ADP <=> ATP. ATP + NDP <=> ADP + Nucleoside triphosphate (R00331, EC 2.7.4.6). Catalysed by nucleoside-diphosphate kinase: ndk.

Deoxyribonucleotide biosynthesis, ADP/GDP/CDP/UDP => dATP/dGTP/dCTP/dUTP (module M00053, complete in this genome)
Step 1: ADP => dADP. dADP + Thioredoxin disulfide + H2O <=> Thioredoxin + ADP (R02017, EC 1.17.4.1). Catalysed by ribonucleoside-diphosphate reductase alpha chain: nrdE (KG103_02315); ribonucleoside-diphosphate reductase beta chain: nrdF (KG103_02320).
Step 2: dADP <=> dATP. ATP + dADP <=> ADP + dATP (R01137, EC 2.7.4.6). Catalysed by nucleoside-diphosphate kinase: ndk.
Step 3: New starting compound: GDP => dGDP. dGDP + Thioredoxin disulfide + H2O <=> GDP + Thioredoxin (R02019, EC 1.17.4.1). Catalysed by ribonucleoside-diphosphate reductase alpha chain: nrdE; ribonucleoside-diphosphate reductase beta chain: nrdF.
Step 4: dGDP <=> dGTP. ATP + dGDP <=> ADP + dGTP (R01857, EC 2.7.4.6). Catalysed by nucleoside-diphosphate kinase: ndk.
Step 5: New starting compound: CDP => dCDP. dCDP + Thioredoxin disulfide + H2O <=> Thioredoxin + CDP (R02024, EC 1.17.4.1). Catalysed by ribonucleoside-diphosphate reductase alpha chain: nrdE; ribonucleoside-diphosphate reductase beta chain: nrdF.
Step 6: dCDP => dCTP. ATP + dCDP <=> ADP + dCTP (R02326, EC 2.7.4.6). Catalysed by nucleoside-diphosphate kinase: ndk.
Step 7: New starting compound: UDP => dUDP. dUDP + Thioredoxin disulfide + H2O <=> Thioredoxin + UDP (R02018, EC 1.17.4.1). Catalysed by ribonucleoside-diphosphate reductase alpha chain: nrdE; ribonucleoside-diphosphate reductase beta chain: nrdF.
Step 8: dUDP => dUTP. ATP + dUDP <=> ADP + dUTP (R02331, EC 2.7.4.6). Catalysed by nucleoside-diphosphate kinase: ndk.

De novo purine biosynthesis, PRPP + glutamine => IMP (module M00048, partly present)
Step 1: 5-Phospho-alpha-D-ribose 1-diphosphate + L-Glutamine => 5-Phosphoribosylamine. 5-Phosphoribosylamine + Diphosphate + L-Glutamate <=> L-Glutamine + 5-Phospho-alpha-D-ribose 1-diphosphate + H2O (R01072, EC 2.4.2.14). Catalysed by amidophosphoribosyltransferase: KG103_14840.
Step 2: 5-Phosphoribosylamine => 5'-Phosphoribosylglycinamide. Reaction R04144. No gene is listed for this step.
Step 3: 5'-Phosphoribosylglycinamide => 5'-Phosphoribosyl-N-formylglycinamide. 10-Formyltetrahydrofolate + 5'-Phosphoribosylglycinamide <=> Tetrahydrofolate + 5'-Phosphoribosyl-N-formylglycinamide (R04325, EC 2.1.2.2). Catalysed by phosphoribosylglycinamide formyltransferase 1: KG103_12745.
Step 4: 5'-Phosphoribosyl-N-formylglycinamide => 2-(Formamido)-N1-(5'-phosphoribosyl)acetamidine. ATP + 5'-Phosphoribosyl-N-formylglycinamide + L-Glutamine + H2O <=> ADP + Orthophosphate + 2-(Formamido)-N1-(5'-phosphoribosyl)acetamidine + L-Glutamate (R04463, EC 6.3.5.3). Catalysed by phosphoribosylformylglycinamidine synthase subunit PurS: purS (KG103_15075); phosphoribosylformylglycinamidine synthase subunit PurQ / glutaminase: purQ (KG103_15070); phosphoribosylformylglycinamidine synthase subunit PurL: purL (KG103_14910).
Step 5: 2-(Formamido)-N1-(5'-phosphoribosyl)acetamidine => Aminoimidazole ribotide. ATP + 2-(Formamido)-N1-(5'-phosphoribosyl)acetamidine <=> ADP + Orthophosphate + Aminoimidazole ribotide (R04208, EC 6.3.3.1). Catalysed by phosphoribosylformylglycinamidine cyclo-ligase: KG103_14835.
Step 6: Aminoimidazole ribotide => 5-Carboxyamino-1-(5-phospho-D-ribosyl)imidazole. ATP + Aminoimidazole ribotide + HCO3- <=> ADP + Orthophosphate + 5-Carboxyamino-1-(5-phospho-D-ribosyl)imidazole (R07404, EC 6.3.4.18). Catalysed by 5-(carboxyamino)imidazole ribonucleotide synthase: KG103_12020.
Step 7: 5-Carboxyamino-1-(5-phospho-D-ribosyl)imidazole <=> 1-(5-Phospho-D-ribosyl)-5-amino-4-imidazolecarboxylate (R07405, EC 5.4.99.18). Catalysed by 5-(carboxyamino)imidazole ribonucleotide mutase: purE (KG103_12015).
Step 8: 1-(5-Phospho-D-ribosyl)-5-amino-4-imidazolecarboxylate <=> 1-(5'-Phosphoribosyl)-5-amino-4-(N-succinocarboxamide)-imidazole. Reaction R04591. No gene is listed for this step.
Step 9: 1-(5'-Phosphoribosyl)-5-amino-4-(N-succinocarboxamide)-imidazole <=> 1-(5'-Phosphoribosyl)-5-amino-4-imidazolecarboxamide. 1-(5'-Phosphoribosyl)-5-amino-4-(N-succinocarboxamide)-imidazole <=> Fumarate + 1-(5'-Phosphoribosyl)-5-amino-4-imidazolecarboxamide (R04559, EC 4.3.2.2). Catalysed by adenylosuccinate lyase: purB.
Step 10: 1-(5'-Phosphoribosyl)-5-amino-4-imidazolecarboxamide => 1-(5'-Phosphoribosyl)-5-formamido-4-imidazolecarboxamide. 10-Formyltetrahydrofolate + 1-(5'-Phosphoribosyl)-5-amino-4-imidazolecarboxamide <=> Tetrahydrofolate + 1-(5'-Phosphoribosyl)-5-formamido-4-imidazolecarboxamide (R04560, EC 2.1.2.3). Catalysed by phosphoribosylaminoimidazolecarboxamide formyltransferase / IMP cyclohydrolase: purH (KG103_12740).
Step 11: 1-(5'-Phosphoribosyl)-5-formamido-4-imidazolecarboxamide <=> IMP. IMP + H2O <=> 1-(5'-Phosphoribosyl)-5-formamido-4-imidazolecarboxamide (R01127, EC 3.5.4.10). Catalysed by phosphoribosylaminoimidazolecarboxamide formyltransferase / IMP cyclohydrolase: purH.

Purine degradation, xanthine => urea (module M00546, partly present)
Step 1: Xanthine => Urate. Reaction R02103 or R02107. No gene is listed for this step.
Step 2: Urate => 5-Hydroxyisourate. Urate + Oxygen + H2O <=> 5-Hydroxyisourate + Hydrogen peroxide (R02106, EC 1.7.3.3). Catalysed by urate oxidase: pucL (KG103_14115).
Step 3: 5-Hydroxyisourate => 5-Hydroxy-2-oxo-4-ureido-2,5-dihydro-1H-imidazole-5-carboxylate. 5-Hydroxyisourate + H2O <=> 5-Hydroxy-2-oxo-4-ureido-2,5-dihydro-1H-imidazole-5-carboxylate (R06601, EC 3.5.2.17). Catalysed by 5-hydroxyisourate hydrolase: uraH (KG103_14110).
Step 4: 5-Hydroxy-2-oxo-4-ureido-2,5-dihydro-1H-imidazole-5-carboxylate => (S)-Allantoin. 5-Hydroxy-2-oxo-4-ureido-2,5-dihydro-1H-imidazole-5-carboxylate <=> (S)-Allantoin + CO2 (R06604, EC 4.1.1.97). Catalysed by 2-oxo-4-hydroxy-4-carboxy-5-ureidoimidazoline decarboxylase: uraD (KG103_14105).
Step 5: (S)-Allantoin <=> Allantoate. (S)-Allantoin + H2O <=> Allantoate (R02425, EC 3.5.2.5). Catalysed by allantoinase: allB (KG103_14120).
Step 6: Allantoate <=> Urea. Reaction R02422. No gene is listed for this step.

Adenine ribonucleotide degradation, AMP => Urate (module M00958, partly present)
Step 1: AMP => IMP. Reaction R00181. No gene is listed for this step.
Step 2: IMP => Inosine. IMP + H2O <=> Inosine + Orthophosphate (R01126, EC 3.1.3.5). Catalysed by 5'-nucleotidase: KG103_14620; 5'-nucleotidase: KG103_15160.
Step 3: From the substrate of step 1: AMP => Adenosine. AMP + H2O <=> Adenosine + Orthophosphate (R00183, EC 3.1.3.5). Catalysed by 5'-nucleotidase: KG103_14620; 5'-nucleotidase: KG103_15160.
Step 4: Adenosine => Inosine. Adenosine + H2O <=> Inosine + Ammonia (R01560, EC 3.5.4.4). Catalysed by adenosine deaminase: KG103_05345, KG103_13550; purine-nucleoside/S-methyl-5'-thioadenosine phosphorylase / adenosine deaminase: pgeF (KG103_08050).
Step 5: Inosine <=> Hypoxanthine. Inosine + Orthophosphate <=> Hypoxanthine + alpha-D-Ribose 1-phosphate (R01863, EC 2.4.2.1). Catalysed by purine-nucleoside phosphorylase: KG103_05365; purine-nucleoside/S-methyl-5'-thioadenosine phosphorylase / adenosine deaminase: pgeF.
Step 6: Hypoxanthine => Xanthine. Reaction R01768 or R01769. No gene is listed for this step.
Step 7: Xanthine => Urate. Reaction R02103 or R02107. No gene is listed for this step.

Guanine ribonucleotide degradation, GMP => Urate (module M00959, partly present)
Step 1: GMP => Guanosine. GMP + H2O <=> Guanosine + Orthophosphate (R01227, EC 3.1.3.5). Catalysed by 5'-nucleotidase: KG103_14620; 5'-nucleotidase: KG103_15160.
Step 2: Guanosine <=> Guanine. Guanosine + Orthophosphate <=> Guanine + alpha-D-Ribose 1-phosphate (R02147, EC 2.4.2.1). Catalysed by purine-nucleoside phosphorylase: KG103_05365; purine-nucleoside/S-methyl-5'-thioadenosine phosphorylase / adenosine deaminase: pgeF.
Step 3: Guanine => Xanthine. Reaction R01676. No gene is listed for this step.
Step 4: Xanthine => Urate. Reaction R02103 or R02107. No gene is listed for this step.

Further reactions
* D-Ribose 5-phosphate => 5-Phospho-alpha-D-ribose 1-diphosphate. ATP + D-Ribose 5-phosphate <=> AMP + 5-Phospho-alpha-D-ribose 1-diphosphate (R01049, EC 2.7.6.1). Catalysed by ribose-phosphate pyrophosphokinase: KG103_04580.
* 1-(5'-Phosphoribosyl)-5-amino-4-imidazolecarboxamide <=> 5-Amino-4-imidazolecarboxyamide. 1-(5'-Phosphoribosyl)-5-amino-4-imidazolecarboxamide + Diphosphate <=> 5-Amino-4-imidazolecarboxyamide + 5-Phospho-alpha-D-ribose 1-diphosphate (R04378, EC 2.4.2.7). Catalysed by adenine phosphoribosyltransferase: KG103_09160, KG103_11200.
* Hypoxanthine => IMP. IMP + Diphosphate <=> Hypoxanthine + 5-Phospho-alpha-D-ribose 1-diphosphate (R01132, EC 2.4.2.8). Catalysed by hypoxanthine phosphoribosyltransferase: hpt (KG103_03245).
* Adenine <=> Deoxyadenosine. Deoxyadenosine + Orthophosphate <=> Adenine + 2-Deoxy-D-ribose 1-phosphate (R02557, EC 2.4.2.1). Catalysed by purine-nucleoside phosphorylase: KG103_05365.
* dAMP <=> dADP. ATP + dAMP <=> ADP + dADP (R01547, EC 2.7.4.3). Catalysed by adenylate kinase: KG103_13255.
* dAMP <=> Deoxyadenosine. dAMP + H2O <=> Deoxyadenosine + Orthophosphate (R02088, EC 3.1.3.5). Catalysed by 5'-nucleotidase: KG103_14620; 5'-nucleotidase: KG103_15160.
* Deoxyadenosine => Deoxyinosine. Deoxyadenosine + H2O <=> Deoxyinosine + Ammonia (R02556, EC 3.5.4.4). Catalysed by adenosine deaminase: KG103_05345, KG103_13550.
* Deoxyinosine <=> Hypoxanthine. Deoxyinosine + Orthophosphate <=> Hypoxanthine + 2-Deoxy-D-ribose 1-phosphate (R02748, EC 2.4.2.1). Catalysed by purine-nucleoside phosphorylase: KG103_05365.
* AMP <=> Adenine. AMP + Diphosphate <=> Adenine + 5-Phospho-alpha-D-ribose 1-diphosphate (R00190, EC 2.4.2.7). Catalysed by adenine phosphoribosyltransferase: KG103_09160, KG103_11200.
* Adenosine <=> Adenine. Adenosine + Orthophosphate <=> Adenine + alpha-D-Ribose 1-phosphate (R01561, EC 2.4.2.1). Catalysed by purine-nucleoside phosphorylase: KG103_05365; purine-nucleoside/S-methyl-5'-thioadenosine phosphorylase / adenosine deaminase: pgeF.
* Xanthine => Xanthosine 5'-phosphate. Xanthosine 5'-phosphate + Diphosphate <=> Xanthine + 5-Phospho-alpha-D-ribose 1-diphosphate (R02142, EC 2.4.2.8). Catalysed by hypoxanthine phosphoribosyltransferase: hpt.
* Xanthosine 5'-phosphate => Xanthosine. Xanthosine 5'-phosphate + H2O <=> Xanthosine + Orthophosphate (R02719, EC 3.1.3.5). Catalysed by 5'-nucleotidase: KG103_14620; 5'-nucleotidase: KG103_15160.
* Xanthosine <=> Xanthine. Xanthosine + Orthophosphate <=> Xanthine + alpha-D-Ribose 1-phosphate (R02297, EC 2.4.2.1). Catalysed by purine-nucleoside phosphorylase: KG103_05365.
* (S)-Allantoin <=> (R)(-)-Allantoin (R03925, EC 5.1.99.3). Catalysed by allantoin racemase: KG103_15795.
* Allantoate => (S)-Ureidoglycine. Allantoate + H2O <=> (S)-Ureidoglycine + Ammonia + CO2 (R02423, EC 3.5.3.9). Catalysed by allantoate deiminase: KG103_14130.
* Urea => HCO3- + Ammonia. Urea + 2 H2O <=> HCO3- + 2 Ammonia (R13420, EC 3.5.1.5). Catalysed by urease subunit alpha: ureC (KG103_08915); urease subunit beta: KG103_08910; urease subunit gamma: KG103_03810, KG103_08900.
* (S)-Ureidoglycine => Glycine + Oxalureate. (S)-Ureidoglycine + Glyoxylate <=> Glycine + Oxalureate (R10908, EC 2.6.1.112). Catalysed by (S)-ureidoglycine---glyoxylate transaminase: KG103_14125.
* ADP => P1,P4-Bis(5'-adenosyl)tetraphosphate. ADP + ATP <=> Orthophosphate + P1,P4-Bis(5'-adenosyl)tetraphosphate (R00126, EC 2.7.7.53). Catalysed by ATP adenylyltransferase: KG103_09080.
* ATP => dATP. ATP + Formate <=> dATP + CO2 + H2O (R11634, EC 1.1.98.6). Catalysed by ribonucleoside-triphosphate reductase (formate): KG103_14010.
* GMP => IMP. IMP + Ammonia + NADP+ <=> GMP + NADPH + H+ (R01134, EC 1.7.1.7). Catalysed by GMP reductase: KG103_08665.
* Guanine => GMP. GMP + Diphosphate <=> Guanine + 5-Phospho-alpha-D-ribose 1-diphosphate (R01229, EC 2.4.2.8). Catalysed by hypoxanthine phosphoribosyltransferase: hpt.
* dGTP => dGMP. dGTP + H2O <=> dGMP + Diphosphate (R01855, EC 3.6.1.-). Catalysed by XTP/dITP diphosphohydrolase: rdgB (KG103_06720).
* dGMP <=> Deoxyguanosine. dGMP + H2O <=> Deoxyguanosine + Orthophosphate (R01968, EC 3.1.3.5). Catalysed by 5'-nucleotidase: KG103_14620; 5'-nucleotidase: KG103_15160.
* dGMP <=> dGDP. ATP + dGMP <=> ADP + dGDP (R02090, EC 2.7.4.8). Catalysed by guanylate kinase: gmk.
* N6-Succino-2-amino-2'-deoxyadenylate => dZMP. N6-Succino-2-amino-2'-deoxyadenylate <=> dZMP + Fumarate (R12851, EC 4.3.2.2). Catalysed by adenylosuccinate lyase: purB.
* dZMP => dZDP. dZMP + ATP <=> dZDP + ADP (R12852, EC 2.7.4.8). Catalysed by guanylate kinase: gmk.
* dZDP => dZTP. dZDP + ATP <=> dZTP + ADP (R12853, EC 2.7.4.6). Catalysed by nucleoside-diphosphate kinase: ndk.
* Deoxyguanosine <=> Guanine. Deoxyguanosine + Orthophosphate <=> Guanine + 2-Deoxy-D-ribose 1-phosphate (R01969, EC 2.4.2.1). Catalysed by purine-nucleoside phosphorylase: KG103_05365.
* dGTP => Deoxyguanosine. dGTP + H2O <=> Deoxyguanosine + Triphosphate (R01856, EC 3.1.5.1). Catalysed by dGTPase: KG103_11095.
* GTP => Guanosine 3'-diphosphate 5'-triphosphate. ATP + GTP <=> AMP + Guanosine 3'-diphosphate 5'-triphosphate (R00429, EC 2.7.6.5). Catalysed by GTP diphosphokinase / guanosine-3',5'-bis(diphosphate) 3'-diphosphatase: KG103_09165; GTP pyrophosphokinase: KG103_06200.
* Guanosine 3'-diphosphate 5'-triphosphate <=> Guanosine 3',5'-bis(diphosphate). Guanosine 3'-diphosphate 5'-triphosphate + H2O <=> Guanosine 3',5'-bis(diphosphate) + Orthophosphate (R03409, EC 3.6.1.11, 3.6.1.40). Catalysed by exopolyphosphatase / guanosine-5'-triphosphate,3'-diphosphate pyrophosphatase: KG103_04810.
* Guanosine 3',5'-bis(diphosphate) <=> GDP. Guanosine 3',5'-bis(diphosphate) + H2O <=> GDP + Diphosphate (R00336, EC 3.1.7.2). Catalysed by GTP diphosphokinase / guanosine-3',5'-bis(diphosphate) 3'-diphosphatase: KG103_09165.
* GTP => dGTP. GTP + Formate <=> dGTP + CO2 + H2O (R11633, EC 1.1.98.6). Catalysed by ribonucleoside-triphosphate reductase (formate): KG103_14010.
* IDP <=> ITP. ATP + IDP <=> ADP + ITP (R00722, EC 2.7.4.6). Catalysed by nucleoside-diphosphate kinase: ndk.
* ITP => IMP. ITP + H2O <=> IMP + Diphosphate (R00720, EC 3.6.1.66). Catalysed by XTP/dITP diphosphohydrolase: rdgB.
* alpha-D-Ribose 1-phosphate <=> D-Ribose 5-phosphate (R01057, EC 5.4.2.2). Catalysed by phosphoglucomutase: pgm (KG103_16455).
* XTP => Xanthosine 5'-phosphate. XTP + H2O <=> Xanthosine 5'-phosphate + Diphosphate (R02720, EC 3.6.1.66). Catalysed by XTP/dITP diphosphohydrolase: rdgB.
* dIDP <=> dITP. ATP + dIDP <=> ADP + dITP (R03530, EC 2.7.4.6). Catalysed by nucleoside-diphosphate kinase: ndk.
* dITP => 2'-Deoxyinosine 5'-phosphate. dITP + H2O <=> 2'-Deoxyinosine 5'-phosphate + Diphosphate (R03531, EC 3.6.1.66). Catalysed by XTP/dITP diphosphohydrolase: rdgB.
* Sulfate => Adenylyl sulfate. ATP + Sulfate <=> Diphosphate + Adenylyl sulfate (R00529, EC 2.7.7.4). Catalysed by sulfate adenylyltransferase subunit 1: KG103_08750; sulfate adenylyltransferase subunit 2: cysD (KG103_08755).
* Adenylyl sulfate => P1,P4-Bis(5'-adenosyl)tetraphosphate. Adenylyl sulfate + ATP <=> Sulfate + P1,P4-Bis(5'-adenosyl)tetraphosphate (R01618, EC 2.7.7.53). Catalysed by ATP adenylyltransferase: KG103_09080.

Modules complete in this genome
* Adenine ribonucleotide biosynthesis, IMP => ADP,ATP (M00049)
* Guanine ribonucleotide biosynthesis, IMP => GDP,GTP (M00050)
* Deoxyribonucleotide biosynthesis, ADP/GDP/CDP/UDP => dATP/dGTP/dCTP/dUTP (M00053)
* PRPP biosynthesis, ribose-5P => PRPP (M00005)
